Lipoprotein biosynthesis (N-acyl transfer) in Komagataeibacter swingsii

Class: Protein modification. Proteins placed by automatic annotation (unreviewed entries).

Member: apolipoprotein N-acyltransferase (EC 2.3.1.269). Genes: lnt (CFR76_05635, A0A2V4RKR9)
  N-terminal S-1,2-diacyl-sn-glyceryl-L-cysteinyl-[lipoprotein] + a glycerophospholipid = N-acyl-S-1,2-diacyl-sn-glyceryl-L-cysteinyl-[lipoprotein] + a 2-acyl-sn-glycero-3-phospholipid + H(+) [RHEA:48228]
